# Chromatin organisation > nucleosome remodeling > CHD chromatin remodeling activities > CHD1-type chromatin remodeling factor (CHR5)

Organism: Ceratophyllum demersum
Source: MapMan bin assignment (PLAZA 5.0)

Genes assigned to this bin (2):
- CDE08G1000
- CDE09G0540

Identifier: 12.4.7.1
Parent bin: Chromatin organisation > nucleosome remodeling > CHD chromatin remodeling activities
